Organism: Tepidanaerobacter acetatoxydans Re1, genome GCF_000213235.1 (Clostridia); 8 of 12 orthologous groups of one pathway present.

- ribA, GTP cyclohydrolase II (COG0807; EC 3.5.4.25): TEPRE1_RS09220 (WP_013778901.1, 400 aa)
  GTP + 4 H2O = 2,5-diamino-6-hydroxy-4-(5-phosphoribosylamino)-pyrimidine + formate + 2 phosphate + 3 H(+)
- ArfB, 2-amino-5-formylamino-6-ribosylaminopyrimidin-4-one 5'-monophosphate deformylase (COG1402; EC 3.5.1.102): TEPRE1_RS03305 (WP_013777763.1, 373 aa), TEPRE1_RS10035 (WP_013779063.1, 239 aa)
  2-amino-5-formylamino-6-(5-phospho-D-ribosylamino)pyrimidin-4(3H)-one + H2O = 2,5-diamino-6-(1-D-ribosylamino)pyrimidin-4(3H)-one 5'-phosphate + formate + H(+)
- RibD1, Diaminohydroxyphosphoribosylaminopyrimidine deaminase (COG0117; EC 3.5.4.26): TEPRE1_RS09230 (WP_013778903.1, 361 aa)
  2,5-diamino-6-hydroxy-4-(5-phosphoribosylamino)-pyrimidine + H2O + H(+) = 5-amino-6-(5-phospho-D-ribosylamino)uracil + NH4(+)
- RibD2, 5-amino-6-(5-phosphoribosylamino)uracil reductase (COG1985; EC 1.1.1.193): TEPRE1_RS09230 (WP_013778903.1, 361 aa)
  5-amino-6-(5-phospho-D-ribitylamino)uracil + NADP(+) = 5-amino-6-(5-phospho-D-ribosylamino)uracil + NADPH + H(+)
- RibB, 3,4-dihydroxy-2-butanone 4-phosphate synthase (COG0108; EC 4.1.99.12): TEPRE1_RS09220 (WP_013778901.1, 400 aa)
  D-ribulose 5-phosphate = (2S)-2-hydroxy-3-oxobutyl phosphate + formate + H(+)
- RibE, 6,7-dimethyl-8-ribityllumazine synthase (COG0054; EC 2.5.1.78): TEPRE1_RS09215 (WP_013778900.1, 156 aa)
  (2S)-2-hydroxy-3-oxobutyl phosphate + 5-amino-6-(D-ribitylamino)uracil = 6,7-dimethyl-8-(1-D-ribityl)lumazine + phosphate + 2 H2O + H(+)
- RibC, Riboflavin synthase (COG0307; EC 2.5.1.9): TEPRE1_RS09225 (WP_013778902.1, 212 aa)
  2 6,7-dimethyl-8-(1-D-ribityl)lumazine + H(+) = 5-amino-6-(D-ribitylamino)uracil + riboflavin
- RibF1, FAD synthase (COG0196; EC 2.7.7.2): TEPRE1_RS06360 (WP_013778343.1, 308 aa)
  FMN + ATP + H(+) = FAD + diphosphate
Not found in this genome: gch3 (COG2429), RibCA (COG1731), RifK (COG1339), RibL (COG0615)

Pathway or system: Riboflavin/FAD biosynthesis.
